A KEGG organism pathway
Organism: Candidiatus Paracoxiella cheracis (Prokaryotes > Bacteria > other Gammaproteobacteria > Paracoxiella)
The steps and any description are KEGG's general ones. This genome's genes are matched to them by orthology.
Only part of this genome's gene assignments is listed here.

Reaction sequence 1:
Step 1: Phosphatidylethanolamine => Phosphatidyl-N-methylethanolamine. S-Adenosyl-L-methionine + Phosphatidylethanolamine <=> S-Adenosyl-L-homocysteine + Phosphatidyl-N-methylethanolamine (R02056, EC 2.1.1.17). Catalysed by phosphatidylethanolamine/phosphatidyl-N-methylethanolamine N-methyltransferase: ACJMKR_09720.
Step 2: Phosphatidyl-N-methylethanolamine => Phosphatidyl-N-dimethylethanolamine. S-Adenosyl-L-methionine + Phosphatidyl-N-methylethanolamine <=> S-Adenosyl-L-homocysteine + Phosphatidyl-N-dimethylethanolamine (R03424, EC 2.1.1.71). Catalysed by phosphatidylethanolamine/phosphatidyl-N-methylethanolamine N-methyltransferase: ACJMKR_09720.
Step 3: Phosphatidyl-N-dimethylethanolamine => Phosphatidylcholine. S-Adenosyl-L-methionine + Phosphatidyl-N-dimethylethanolamine <=> S-Adenosyl-L-homocysteine + Phosphatidylcholine (R01320, EC 2.1.1.71). Catalysed by phosphatidylethanolamine/phosphatidyl-N-methylethanolamine N-methyltransferase: ACJMKR_09720.

Reaction sequence 2 (genes listed for only part of it):
Step 1: Phosphatidate => CDP-diacylglycerol. Reaction R01799.
Step 2: CDP-diacylglycerol => Phosphatidylserine. CDP-diacylglycerol + L-Serine <=> CMP + Phosphatidylserine (R01800, EC 2.7.8.8). Catalysed by CDP-diacylglycerol---serine O-phosphatidyltransferase: pssA (ACJMKR_09595).
Step 3: Phosphatidylserine => Phosphatidylethanolamine. Phosphatidylserine <=> Phosphatidylethanolamine + CO2 (R02055, EC 4.1.1.65). Catalysed by phosphatidylserine decarboxylase: asd (ACJMKR_00715).

Further reactions:
sn-Glycerol 3-phosphate => 1-Acyl-sn-glycerol 3-phosphate. Acyl phosphate + sn-Glycerol 3-phosphate <=> 1-Acyl-sn-glycerol 3-phosphate + Orthophosphate (R12241, EC 2.3.1.275). Catalysed by acyl phosphate:glycerol-3-phosphate acyltransferase: plsY (ACJMKR_05185).
CDP-diacylglycerol => Phosphatidylglycerophosphate. CDP-diacylglycerol + sn-Glycerol 3-phosphate <=> CMP + Phosphatidylglycerophosphate (R01801, EC 2.7.8.5). Catalysed by CDP-diacylglycerol---glycerol-3-phosphate 3-phosphatidyltransferase: pgsA (ACJMKR_06665).

Name of this pathway: Glycerophospholipid metabolism - Candidiatus Paracoxiella cheracis
KEGG pathway cchr00564
Class: Metabolism > Lipid metabolism

Modules complete in this genome:
Phosphatidylcholine (PC) biosynthesis, PE => PC (M00091)
Phosphatidylethanolamine (PE) biosynthesis, PA => PS => PE (M00093)
